One subsystem of AGORA2 Corynebacterium ulcerans BR AD22, a genome-scale metabolic model of Corynebacterium ulcerans BR AD22, version 2.01: 5 reactions and 8 genes.

- L-cysteinylglycine + H2O => L-cysteine + Glycine in the cytosol. Alanyl Aminopeptidase (Cys-Gly) (EC 3.4.11.1, 3.4.11.2, 3.4.11.23, 3.4.13.-, 3.4.13.18), encoded by (CULC22_RS07135 or CULC22_RS02210) or CULC22_RS07840 or CULC22_RS06335 or CULC22_RS08940 or WP_013911122.1.
- L-cysteinylglycine + L-glutamate => Reduced glutathione + H2O in the cytosol. Gamma-glutamyltransferase (EC 2.3.2.2), no gene assigned.
- 15(S)-HPETE(1-) + 2 Reduced glutathione <=> Oxidized glutathione + H2O + (15S)-15-Hydroxy-5,8,11-cis-13-trans-eicosatetraenoate in the cytosol. Glutathione: 15-HPETE oxidoreductase, encoded by WP_013912250.1.
- 2 Reduced glutathione + Hydrogen peroxide => Oxidized glutathione + 2 H2O in the cytosol. Glutathione Peroxidase (EC 1.11.1.9), encoded by WP_013912250.1 or WP_013912250.1.
- N1,N8-Bis(glutathionyl)spermidine + Hydroperoxide <=> H2O + ROH + Trypanothione disulfide in the cytosol. trypanothione:hydroperoxide oxidoreductase, encoded by WP_013912166.1.

Genes: CULC22_RS07135, CULC22_RS02210, CULC22_RS07840, CULC22_RS06335, CULC22_RS08940, WP_013911122.1, WP_013912250.1, WP_013912166.1

Subsystem: Glutathione metabolism